Organism: Canis familiaris

Inferred computationally, by protein orthology, from the curated human pathway; names of forms and residue numbers follow that pathway's proteins.

Steps (the source gives no order):

1. MET binds TNS3
Equation: TNS3 [cytosol] + HGF:p-Y1234,Y1235,Y1349,Y1356-MET dimer [plasma membrane] → HGF:p-4Y-MET dimer:TNS3 [plasma membrane]
Where:
  HGF:p-Y1234,Y1235,Y1349,Y1356-MET dimer = complex of 2 HGF dimer:p-Y1234,Y1235,Y1349,Y1356-MET
  HGF dimer:p-Y1234,Y1235,Y1349,Y1356-MET = complex of HGF dimer, p-Y1234,Y1235,Y1349,Y1356-MET
  HGF dimer = complex of HGF(495-728), HGF(32-494)
  p-Y1234,Y1235,Y1349,Y1356-MET: with O4'-phospho-L-tyrosine at 1234, O4'-phospho-L-tyrosine at 1235, O4'-phospho-L-tyrosine at 1349, O4'-phospho-L-tyrosine at 1356
  HGF:p-4Y-MET dimer:TNS3 = complex of TNS3, HGF:p-Y1234,Y1235,Y1349,Y1356-MET dimer
Evidence (PubMed): 24814316
Follows, from another pathway: MET dimers autophosphorylate

2. MET binds TNS4
Equation: HGF:p-Y1234,Y1235,Y1349,Y1356-MET dimer + TNS4:ITGB1 → HGF:p-4Y-MET dimer:TNS4:ITGB1
Compartment: plasma membrane
Where:
  TNS4:ITGB1 = complex of ITGB1, TNS4
  HGF:p-4Y-MET dimer:TNS4:ITGB1 = complex of HGF:p-Y1234,Y1235,Y1349,Y1356-MET dimer, TNS4:ITGB1
Evidence (PubMed): 24814316
Follows, from another pathway: MET dimers autophosphorylate

Members (5): HGF, ITGB1, MET, TNS3, TNS4

Pathway: MET interacts with TNS proteins
Reactome R-CFA-8875513

Part of: MET promotes cell motility

Evidence (PubMed): 24814316